Leukotriene B4 biosynthesis in Cuculus canorus

Class: Lipid metabolism. Proteins placed by automatic annotation (unreviewed entries).

Member: leukotriene-A4 hydrolase (EC 3.3.2.6). Genes: N303_04491 (A0A091FQD8)
  leukotriene A4 + H2O = leukotriene B4 [RHEA:22324]
